Organism: Hydrogenobacter thermophilus TK-6, genome GCF_000164905.1 (Aquificota); 11 of 14 orthologous groups of one pathway present.

- GlnS, Glutamyl-tRNA synthetase (COG0008; EC 6.1.1.17): HYDTH_RS03000 (WP_012963242.1, 470 aa)
- HemA, Glutamyl-tRNA reductase (COG0373; EC 1.2.1.70): HYDTH_RS01660 (WP_012962977.1, 408 aa)
- HemL, Glutamate-1-semialdehyde aminotransferase (COG0001; EC 5.4.3.8): HYDTH_RS05030 (WP_014462602.1, 428 aa), HYDTH_RS06790 (WP_012963977.1, 678 aa)
- HemB, Delta-aminolevulinic acid dehydratase (porphobilinogen synthase) (COG0113; EC 4.2.1.24): HYDTH_RS02435 (WP_012963130.1, 328 aa)
- HemC, Porphobilinogen deaminase (COG0181; EC 2.5.1.61): HYDTH_RS06390 (WP_012963899.1, 304 aa)
- HemD, Uroporphyrinogen-III synthase (COG1587; EC 4.2.1.75): HYDTH_RS05575 (WP_012963747.1, 260 aa), HYDTH_RS09240 (WP_012964466.1, 236 aa)
- HemE, Uroporphyrinogen-III decarboxylase (COG0407; EC 4.1.1.37): HYDTH_RS03885 (WP_012963415.1, 336 aa)
- HemN, Coproporphyrinogen III oxidase, SAM-dependent (COG0635; EC 1.3.98.3): HYDTH_RS06365 (WP_012963894.1, 456 aa), HYDTH_RS06490 (WP_012963918.1, 381 aa)
- HemY, Protoporphyrinogen IX oxidase (COG1232; EC 1.3.3.4): HYDTH_RS07875 (WP_012964194.1, 441 aa)
- HemH, Protoheme ferro-lyase (ferrochelatase) (COG0276; EC 4.99.1.1): HYDTH_RS01705 (WP_012962987.1, 311 aa)
- CysG2, Siroheme synthase (precorrin-2 oxidase/ferrochelatase domain) (COG1648; EC 1.3.1.76): HYDTH_RS04760 (WP_012963589.1, 185 aa)
Not found in this genome: HemF (COG0408), FldA (COG0716), HemJ (COG1981)

Pathway or system: Heme biosynthesis.
